# Coenzyme metabolism > molybdenum cofactor biosynthesis > modification > molybdopterin sulfurase (ABA3)

Organism: Olea europaea
Source: MapMan bin assignment (PLAZA 5.0)

Genes assigned to this bin (1):
- Oeu036617.1

Identifier: 7.1.4.1
Parent bin: Coenzyme metabolism > molybdenum cofactor biosynthesis > modification
